# D-Amino acid metabolism - Amedibacterium intestinale JCM 30884
KEGG pathway aarg00470
Organism: Amedibacterium intestinale JCM 30884 (Prokaryotes > Bacteria > other Bacillota > Amedibacterium)
The steps and any description are KEGG's general ones. This genome's genes are matched to them by orthology.
Class: Metabolism > Metabolism of other amino acids

Reactions
* D-Alanine => D-Alanyl-D-alanine. ATP + 2 D-Alanine <=> ADP + Orthophosphate + D-Alanyl-D-alanine (R01150, EC 6.3.2.4). Catalysed by D-alanine-D-alanine ligase: ddl (Aargi30884_25900).
* L-Aspartate <=> D-Aspartate (R00491, EC 5.1.1.13). Catalysed by aspartate racemase: Aargi30884_14030.
* D-Glutamate => UDP-N-acetylmuramoyl-L-alanyl-D-glutamate. ATP + UDP-N-acetylmuramoyl-L-alanine + D-Glutamate <=> ADP + Orthophosphate + UDP-N-acetylmuramoyl-L-alanyl-D-glutamate (R02783, EC 6.3.2.9). Catalysed by UDP-N-acetylmuramoylalanine--D-glutamate ligase: murD (Aargi30884_01130).
* L-Glutamate <=> D-Glutamate (R00260, EC 5.1.1.3). Catalysed by glutamate racemase: murI (Aargi30884_18040).
* LL-2,6-Diaminoheptanedioate <=> meso-2,6-Diaminoheptanedioate (R02735, EC 5.1.1.7). Catalysed by diaminopimelate epimerase: dapF (Aargi30884_21810).
